# Protein processing in endoplasmic reticulum - Thermatribacter velox
KEGG pathway tvx04141
Organism: Thermatribacter velox (Prokaryotes > Bacteria > Atribacterota > Thermatribacter)
The steps and any description are KEGG's general ones. This genome's genes are matched to them by orthology.
Only part of this genome's gene assignments is listed here.
Class: Genetic Information Processing > Folding, sorting and degradation

The endoplasmic reticulum (ER) is a subcellular organelle where proteins are folded with the help of lumenal chaperones. Newly synthesized peptides enter the ER via the sec61 pore and are glycosylated. Correctly folded proteins are packaged into transport vesicles that shuttle them to the Golgi complex. Misfolded proteins are retained within the ER lumen in complex with molecular chaperones. Proteins that are terminally misfolded bind to BiP and are directed toward degradation through the proteasome in a process called ER-associated degradation (ERAD). Accumulation of misfolded proteins in the ER causes ER stress and activates a signaling pathway called the unfolded protein response (UPR). In certain severe situations, however, the protective mechanisms activated by the UPR are not sufficient to restore normal ER function and cells die by apoptosis.

## Genes
- QBE54_03375: Hsp20/alpha crystallin family protein [K13993]
